Organism: Homo sapiens

Components:
- FGR (Tyrosine-protein kinase Fgr, UniProt P09769)
- CDK4 (Cyclin-dependent kinase 4, UniProt P11802)
- CDKN2B (Cyclin-dependent kinase 4 inhibitor B, UniProt P42772)
- CDKN2C (Cyclin-dependent kinase 4 inhibitor C, UniProt P42773)
- CDKN2D (Cyclin-dependent kinase 4 inhibitor D, UniProt P55273)
- CDK6 (Cyclin-dependent kinase 6, UniProt Q00534)
- CDKN2A (Tumor suppressor ARF, UniProt Q8N726)

hu.MAP: huMAP3_09622.1
Evidence: machine learning method evidence used in automatic assertion (ECO:0008004)

Complex: Predicted complex CDK4-CDK6-CDKN2A-CDKN2B and others
Complex Portal accession: CPX-18434